# Vesicle trafficking > post-Golgi trafficking > vesicle tethering > RAB-GTPase membrane association > RAB-GDI displacement factor (GDF) activities > H-class Rab-GDF protein

Organism: Daucus carota
Source: MapMan bin assignment (PLAZA 5.0)

Genes assigned to this bin (1):
- DCAR_013119

Identifier: 22.3.4.4.3.3
Parent bin: Vesicle trafficking > post-Golgi trafficking > vesicle tethering > RAB-GTPase membrane association > RAB-GDI displacement factor (GDF) activities
